GDP-L-fucose biosynthesis via de novo pathway in Vicugna pacos

Class: Nucleotide-sugar biosynthesis. Proteins placed by automatic annotation (unreviewed entries).

Other members. Genes: GFUS (A0A6I9IF16)
